# Pentose and glucuronate interconversions - Microcaecilia unicolor
KEGG pathway muo00040
Organism: Microcaecilia unicolor (Eukaryotes > Animals > Amphibians > Gymnophiona)
The steps and any description are KEGG's general ones. This genome's genes are matched to them by orthology.
Class: Metabolism > Carbohydrate metabolism

## Glucuronate pathway (uronate pathway) (module M00014, complete in this genome)
1. UDP-glucose <=> UDP-glucuronate. UDP-glucose + H2O + 2 NAD+ <=> UDP-glucuronate + 2 NADH + 2 H+ (R00286, EC 1.1.1.22). Catalysed by UDPglucose 6-dehydrogenase: UGDH (115461484), 115476646.
2. UDP-glucuronate <=> beta-D-Glucuronoside. UDP-glucuronate + ROH <=> UDP + beta-D-Glucuronoside (R01383, EC 2.4.1.17). Catalysed by glucuronosyltransferase: 115461021, 115461022, 115461023, 115473772.
3. beta-D-Glucuronoside => D-Glucuronate. H2O + beta-D-Glucuronoside <=> D-Glucuronate + Alcohol (R01478, EC 3.2.1.31). Catalysed by beta-glucuronidase: GUSB (115482522); klotho: KL (115468571).
4. D-Glucuronate <=> L-Gulonate. L-Gulonate + NADP+ <=> D-Glucuronate + NADPH + H+ (R01481, EC 1.1.1.2). Catalysed by alcohol dehydrogenase (NADP+): 115462811, 115462812, 115471613, 115471898.
5. L-Gulonate <=> 3-Dehydro-L-gulonate. L-Gulonate + NAD+ <=> 3-Dehydro-L-gulonate + NADH + H+ (R02640, EC 1.1.1.45). Catalysed by L-gulonate 3-dehydrogenase: CRYL1 (115468518).
6. 3-Dehydro-L-gulonate <=> L-Xylulose. Reaction R01905. No gene is listed for this step.
7. L-Xylulose <=> Xylitol. Xylitol + NADP+ <=> L-Xylulose + NADPH + H+ (R01904, EC 1.1.1.10). Catalysed by L-xylulose reductase: DCXR (115471555).
8. Xylitol <=> D-Xylulose. Xylitol + NAD+ <=> D-Xylulose + NADH + H+ (R01896, EC 1.1.1.14). Catalysed by L-iditol 2-dehydrogenase: SORD (115458094).
9. D-Xylulose <=> D-Xylulose 5-phosphate. ATP + D-Xylulose <=> ADP + D-Xylulose 5-phosphate (R01639, EC 2.7.1.17). Catalysed by xylulokinase: XYLB (115466720).

## Further reactions
* D-Glucose 1-phosphate => UDP-glucose. UTP + D-Glucose 1-phosphate <=> Diphosphate + UDP-glucose (R00289, EC 2.7.7.9). Catalysed by UTP--glucose-1-phosphate uridylyltransferase: UGP2 (115465584), 115480842.
* D-Glucuronate <=> D-Glucuronate 1-phosphate. ATP + D-Glucuronate <=> ADP + D-Glucuronate 1-phosphate (R01476, EC 2.7.1.43). Catalysed by glucuronokinase: 115482084.
* Xylitol <=> D-Xylose. Xylitol + NADP+ <=> D-Xylose + NADPH + H+ (R01431, EC 1.1.1.21). Catalysed by aldehyde reductase: 115477691.
* D-Xylose => D-Xylonolactone. D-Xylose + NADP+ <=> D-Xylonolactone + NADPH + H+ (R01430, EC 1.1.1.179). Catalysed by dihydrodiol dehydrogenase / D-xylose 1-dehydrogenase (NADP): DHDH (115466576).
* D-Ribulose 5-phosphate <=> D-Xylulose 5-phosphate (R01529, EC 5.1.3.1). Catalysed by ribulose-phosphate 3-epimerase: RPE (115473920).
* D-Ribulose <=> D-Ribulose 5-phosphate. ATP + D-Ribulose <=> ADP + D-Ribulose 5-phosphate (R01526, EC 2.7.1.47). Catalysed by D-ribulokinase: FGGY (115471589).
* L-Arabitol <=> L-Arabinose. L-Arabitol + NAD+ <=> L-Arabinose + NADH + H+ (R01758, EC 1.1.1.21). Catalysed by aldehyde reductase: 115477691.
* L-Arabitol <=> L-Arabinose. L-Arabitol + NADP+ <=> L-Arabinose + NADPH + H+ (R01759, EC 1.1.1.21). Catalysed by aldehyde reductase: 115477691.
* D-Ribitol 5-phosphate <=> CDP-ribitol. CTP + D-Ribitol 5-phosphate <=> Diphosphate + CDP-ribitol (R02921, EC 2.7.7.40). Catalysed by D-ribitol-5-phosphate cytidylyltransferase: CRPPA (115469051).

## Modules complete in this genome
* Ascorbate biosynthesis, animals, glucose-1P => ascorbate (M00129)
* Glucuronate pathway (uronate pathway) (M00014)
